Pathway: ornithine carbamoyltransferase deficiency pathway
Species: Rattus rattus
Database: Rat Genome Database Pathway Ontology annotations
Description: An inherited disorder resulting from alteration in the urea cycle metabolic pathway.
Identifier: PW:0001806
Synonyms: deficiency of citrulline phosphorylase pathway; ornithine carbamoyltransferase deficiency disease pathway
Parent terms: is a inborn error of amino acid metabolism pathway
Evidence codes: ISO sequence orthology

Genes annotated directly: ISO from SMPDB (13):
Asl, Otc, Slc25a12, Arg1, Glud1, Slc1a5, Cps1, Got2, Slc1a4, Gpt, Ass1, Slc25a15, Gls2
